GDP-L-fucose biosynthesis via de novo pathway in Cognatiyoonia sediminum

Class: Nucleotide-sugar biosynthesis. Proteins placed by automatic annotation (unreviewed entries).

Sub-pathway: GDP-L-fucose from GDP-alpha-D-mannose
Step 2 of 2: GDP-L-fucose synthase (EC 1.1.1.271). Genes: fcl (SAMN05444003_2318, A0A1M5QVH4)
  GDP-beta-L-fucose + NADP(+) = GDP-4-dehydro-alpha-D-rhamnose + NADPH + H(+) [RHEA:18885]
